Coenzyme A biosynthesis in Roseicyclus persicicus

Class: Cofactor biosynthesis. Proteins placed by automatic annotation (unreviewed entries).

Sub-pathway: CoA from (R)-pantothenate
Step 1 of 5: pantothenate kinase (EC 2.7.1.33). Genes: coaX (HCU73_07120, A0A7X6GXR8)
  (R)-pantothenate + ATP = (R)-4'-phosphopantothenate + ADP + H(+) [RHEA:16373]
Step 3 of 5: phosphopantothenoylcysteine decarboxylase (EC 4.1.1.36); phosphopantothenate--cysteine ligase (CTP) (EC 6.3.2.5). Genes: coaBC (HCU73_05880, A0A7X6JW90)
  N-[(R)-4-phosphopantothenoyl]-L-cysteine + H(+) = (R)-4'-phosphopantetheine + CO2 [RHEA:16793]
  (R)-4'-phosphopantothenate + L-cysteine + CTP = N-[(R)-4-phosphopantothenoyl]-L-cysteine + CMP + diphosphate + H(+) [RHEA:19397]
Step 4 of 5: pantetheine-phosphate adenylyltransferase (EC 2.7.7.3). Genes: coaD (HCU73_16140, A0A7X6JYR4)
  (R)-4'-phosphopantetheine + ATP + H(+) = 3'-dephospho-CoA + diphosphate [RHEA:19801]
Step 5 of 5: dephospho-CoA kinase (EC 2.7.1.24). Genes: coaE (HCU73_10855, A0A7X6GZ68)
  3'-dephospho-CoA + ATP = ADP + CoA + H(+) [RHEA:18245]
